Organism: Dioscorea dumetorum
Source: MapMan bin assignment (PLAZA 5.0)

Genes assigned to this bin (8):
DDU906G0016, DDU124G0007, DDU903G0003, DDU521G0312, DDU739G0028, DDU739G0392, DDU002G0318, DDU509G0090

MapMan bin: Solute transport > carrier-mediated transport > BART superfamily > BASS family > 2-keto acid transporter (BAT)
Identifier: 24.2.5.1.1
Parent bin: Solute transport > carrier-mediated transport > BART superfamily > BASS family
